L-proline biosynthesis in Tilletiopsis washingtonensis

Class: Amino-acid biosynthesis. Proteins placed by automatic annotation (unreviewed entries).

Sub-pathway: L-glutamate 5-semialdehyde from L-glutamate
Step 2 of 2: glutamate-5-semialdehyde dehydrogenase (EC 1.2.1.41). Genes: FA09DRAFT_329429 (A0A316ZBG2)
  L-glutamate 5-semialdehyde + phosphate + NADP(+) = L-glutamyl 5-phosphate + NADPH + H(+) [RHEA:19541]

Sub-pathway: L-glutamate 5-semialdehyde from L-ornithine
Step 1 of 1: ornithine aminotransferase (EC 2.6.1.13). Genes: FA09DRAFT_259005 (A0A316ZF73)
  a 2-oxocarboxylate + L-ornithine = L-glutamate 5-semialdehyde + an L-alpha-amino acid [RHEA:13877]

Sub-pathway: L-proline from L-glutamate 5-semialdehyde
Step 1 of 1: pyrroline-5-carboxylate reductase (EC 1.5.1.2). Genes: FA09DRAFT_359404 (A0A316ZC58)
  L-proline + NADP(+) = (S)-1-pyrroline-5-carboxylate + NADPH + 2 H(+) [RHEA:14109]
